A KEGG organism pathway
Organism: Aquifex aeolicus (Prokaryotes > Bacteria > Aquificota > Aquifex)
Projected from a reference pathway through KEGG orthologs, so not all of it need apply to this organism.

Reaction sequence 1 (genes listed for only part of it):
Step 1: D-Glucose 1-phosphate => UDP-glucose. UTP + D-Glucose 1-phosphate <=> Diphosphate + UDP-glucose (R00289, EC 2.7.7.9). Catalysed by UTP--glucose-1-phosphate uridylyltransferase: galF (aq_1705).
Step 2: UDP-glucose => Amylose. Reaction R00292. No gene is listed for this step.
Step 3: From the substrate of step 1: D-Glucose 1-phosphate => ADP-glucose. Reaction R00948. No gene is listed for this step.
Step 4: ADP-glucose => Amylose. ADP-glucose + Amylose <=> ADP + Amylose (R02421, EC 2.4.1.21). Catalysed by starch synthase: glgA (aq_721).
Step 5: Amylose <=> Starch (R02110, EC 2.4.1.18). Catalysed by 1,4-alpha-glucan branching enzyme: glgB (aq_722).

Further reactions:
- Starch => D-Glucose 1-phosphate. Starch + Orthophosphate <=> Amylose + D-Glucose 1-phosphate (R02111, EC 2.4.1.1). Catalysed by glycogen phosphorylase: glgP (aq_717); 4-alpha-glucanotransferase: malM (aq_723).
- D-Glucose 6-phosphate <=> D-Fructose 6-phosphate (R00771, EC 5.3.1.9). Catalysed by glucose/mannose-6-phosphate isomerase: pgi (aq_750).
- Maltose => D-Glucose + Amylose. Amylose + n D-Glucose <=> n Maltose (R05196, EC 2.4.1.25). Catalysed by 4-alpha-glucanotransferase: malM.
- UDP-glucose => Cellulose. UDP-glucose + Cellulose <=> UDP + Cellulose (R02889, EC 2.4.1.12). Catalysed by cellulose synthase (UDP-forming): bcsA (aq_1407).

The pathway described above: Starch and sucrose metabolism - Aquifex aeolicus
KEGG pathway aae00500
Class: Metabolism > Carbohydrate metabolism
